Organism: Rattus norvegicus (translated from human by orthology)

Regulation collected from pathway and interaction resources:
- Binding partners, no direction known: A0A0G2JVK3 [HuRI, IntAct; PMID 25416956, 32296183]; A0A0G2K126 [HuRI, IntAct; PMID 25416956, 32296183]; A0A0G2K6P2 [HINT, HuRI, IntAct; PMID 33961781, 25416956, 32296183]; A0A0G2KA07 [HuRI, IntAct; PMID 25416956, 32296183]; A0A8I5XZW6 [HuRI, IntAct; PMID 25416956, 32296183]; A0A8I5Y1A4 [HINT, IntAct; PMID 25910212, 25416956]; A0A8I5ZMG5 [HuRI, IntAct; PMID 25416956, 32296183]; A0A8I5ZPP3 [HuRI, IntAct; PMID 25416956, 32296183]; A0A8I6A433 [HINT, IntAct; PMID 33961781, 25416956]; A0A8I6A5D0 [HuRI, IntAct; PMID 25416956, 32296183]; A0A8I6A7N6 [HuRI, IntAct; PMID 25416956, 32296183]; A0A8I6B451 [HuRI, IntAct; PMID 25416956, 32296183]; A0A8I6GGB1 [HuRI, IntAct; PMID 25416956, 32296183]; A0A8I6GLQ3 [HINT, IntAct; PMID 25910212, 25416956]; A0A8J8Y3L8 [HuRI, IntAct; PMID 25416956, 32296183]; A6J6U1 [HuRI, IntAct; PMID 25416956, 32296183]; A6JIJ3 [HuRI, InnateDB, IntAct; PMID 25416956, 32296183]; A6K0T7 [HuRI, IntAct; PMID 25416956, 32296183]; A6KS24 [HuRI, IntAct; PMID 25416956, 32296183]; Ap1m1 [HuRI, IntAct; PMID 25416956, 32296183]; Armc7 [HuRI, IntAct; PMID 25416956, 32296183]; Atpaf2 [HINT, IntAct; PMID 25910212, 25416956]; Bcas2 [HINT, IntAct; PMID 33961781, 25416956]; Ccdc185 [HuRI, IntAct; PMID 25416956, 32296183]; Cfap206 [HuRI, IntAct; PMID 25416956, 32296183]; Cycs [HINT, IntAct; PMID 25910212, 25416956]; Cycsl2 [HINT, IntAct; PMID 25910212, 25416956]; D3ZPW6 [HuRI, IntAct; PMID 25416956, 32296183]; Dmrt3 [HuRI, IntAct; PMID 25416956, 32296183]; Dock2 [HuRI, IntAct; PMID 25416956, 32296183]
- Binding partners, no direction known: Fam90a1l1 [HuRI, IntAct; PMID 25416956, 32296183]; Fars2 [HuRI, IntAct; PMID 25416956, 32296183]; Hgs [HINT, IntAct; PMID 26871637, 25416956]; Josd1 [HuRI, IntAct; PMID 25416956, 32296183]; Krt2 [HINT, HuRI, IntAct; PMID 25910212, 25416956, 32296183]; Krt4 [HuRI, IntAct; PMID 25416956, 31515488, 32296183]; Krt5 [HuRI, IntAct; PMID 25416956, 32296183]; Krt6a [HINT, HuRI, IntAct; PMID 25910212, 26871637, 25416956, 32296183]; Krt6a [HINT, HuRI, IntAct; PMID 25910212, 26871637, 25416956, 32296183]; Krt71 [HuRI, IntAct; PMID 25416956, 32296183]; Krt8 [HuRI, IntAct; PMID 25416956, 32296183]; Krt87 [HuRI, IntAct; PMID 25416956, 32296183]; LOC102553726 [HINT, HuRI, IntAct; PMID 25910212, 26871637, 25416956, 32296183]; LOC120093742 [HINT, HuRI, IntAct; PMID 25910212, 26871637, 25416956, 32296183]; Mettl17 [HINT, IntAct; PMID 26871637, 25416956, 29892012]; Pimreg [HINT, IntAct; PMID 26871637, 25416956]; Pimregl1 [HINT, IntAct; PMID 26871637, 25416956]; Rwdd2b [HuRI, IntAct; PMID 25416956, 32296183]; Sh2d4a [HuRI, IntAct; PMID 25416956, 32296183]; Smarce1 [HuRI, IntAct; PMID 25416956, 32296183]; Tead4 [HINT, HuRI, IntAct; PMID 26871637, 32296183]; Tle5 [HuRI, InnateDB; PMID 25416956]; Traf4 [HINT, HuRI, IntAct; PMID 33961781, 25416956, 32296183]; Txlna [HINT, HuRI, IntAct; PMID 33961781, 25416956, 32296183]; Usp2 [HuRI, IntAct; PMID 25416956, 32296183]; Zbtb16 [HINT, HuRI, IntAct; PMID 26871637, 25416956, 32296183]; Zfp2 [HuRI, IntAct; PMID 25416956, 32296183]; Zfp202 [HuRI, IntAct; PMID 25416956, 32296183]; Zfp647 [HuRI, IntAct; PMID 25416956, 32296183]; Zgpat [HINT, IntAct; PMID 26871637, 25416956]

Target: Krt40
Identifier: Q6IFW2
Protein name: Keratin, type I cytoskeletal 40